AMP biosynthesis via salvage pathway in Chryseobacterium taichungense

Class: Purine metabolism. Proteins placed by automatic annotation (unreviewed entries).

Sub-pathway: AMP from ADP
Step 1 of 1: adenylate kinase (EC 2.7.4.3). Genes: adk (SAMN05421856_103423, A0A1H7YMQ3)
  AMP + ATP = 2 ADP [RHEA:12973]

Sub-pathway: AMP from adenine
Step 1 of 1: adenine phosphoribosyltransferase (EC 2.4.2.7). Genes: apt (SAMN05421856_106111, A0A1H8AW06)
  AMP + diphosphate = 5-phospho-alpha-D-ribose 1-diphosphate + adenine [RHEA:16609]
